Organism: Linum usitatissimum
Source: PlantRegMap
Method: promoter motif matches that lie in conserved elements or pass the FunTFBS conservation filter

Targets with a functional binding site (FunTFBS) (8):
Lus10001152.g, Lus10003828.g, Lus10020809.g, Lus10020810.g, Lus10023987.g, Lus10029237.g, Lus10030684.g, Lus10031081.g

Regulon: Lus10011888.g targets
